Propanoate metabolism - Thermotoga maritima MSB8
KEGG pathway tmi00640
Organism: Thermotoga maritima MSB8 (Prokaryotes > Bacteria > Thermotogota > Thermotoga)
Genes are placed on KEGG's reference pathway by orthology. The organism may not use every step.
Class: Metabolism > Carbohydrate metabolism

Reactions:
- Oxaloacetate + Propanoyl-CoA <=> 2-Methylcitrate. 2-Methylcitrate + CoA <=> Propanoyl-CoA + Oxaloacetate + H2O (R00931, EC 2.3.3.5). Catalysed by 2-methylcitrate synthase: THEMA_03275.
- Propanoyl-CoA => 2-Oxobutanoate. 2 Oxidized ferredoxin + 2-Oxobutanoate + CoA <=> 2 Reduced ferredoxin + Propanoyl-CoA + CO2 + 2 H+ (R01199, EC 1.2.7.1). Catalysed by pyruvate ferredoxin oxidoreductase alpha subunit: porA (THEMA_04715); pyruvate ferredoxin oxidoreductase beta subunit: THEMA_04710; pyruvate ferredoxin oxidoreductase delta subunit: THEMA_04720; pyruvate ferredoxin oxidoreductase gamma subunit: THEMA_04725.
- Propanoyl phosphate <=> Propanoyl-CoA. Propanoyl-CoA + Orthophosphate <=> Propanoyl phosphate + CoA (R00921, EC 2.3.1.8). Catalysed by phosphate acetyltransferase: THEMA_08695; putative phosphotransacetylase: THEMA_02840.
- Enzyme N6-(dihydrolipoyl)lysine => Enzyme N6-(lipoyl)lysine. Enzyme N6-(dihydrolipoyl)lysine + NAD+ <=> Enzyme N6-(lipoyl)lysine + NADH + H+ (R07618, EC 1.8.1.4). Catalysed by dihydrolipoyl dehydrogenase: THEMA_02815.
- Propanoate <=> Propanoyl phosphate. ATP + Propanoate <=> ADP + Propanoyl phosphate (R01353, EC 2.7.2.1). Catalysed by acetate kinase: THEMA_03355.
- 2-Hydroxybutanoic acid <=> 2-Oxobutanoate. 2-Hydroxybutanoic acid + NAD+ <=> 2-Oxobutanoate + NADH + H+ (R01000, EC 1.1.1.27). Catalysed by L-lactate dehydrogenase: THEMA_04835.
- Glycerone phosphate => Methylglyoxal. Glycerone phosphate <=> Methylglyoxal + Orthophosphate (R01016, EC 4.2.3.3). Catalysed by methylglyoxal synthase: THEMA_08410.
- Hydroxyacetone => Propane-1,2-diol. Propane-1,2-diol + NAD+ <=> Hydroxyacetone + NADH + H+ (R10717, EC 1.1.1.6). Catalysed by glycerol dehydrogenase: gldA (THEMA_02610).
- (S)-Lactaldehyde <=> Methylglyoxal. (S)-Lactaldehyde + NAD+ <=> Methylglyoxal + NADH + H+ (R10715, EC 1.1.1.6). Catalysed by glycerol dehydrogenase: gldA.

Compounds on the reference map, across all species:
Acetyl-CoA; Succinate; Thiamin diphosphate; Malonyl-CoA; Succinyl-CoA; beta-Alanine; Propanoyl-CoA; 2-Oxobutanoate; Glycerone phosphate; Propanoate; (S)-Lactate; 3-Oxopropanoate; (S)-Lactaldehyde; Propanal; Acrylic acid; Methylglyoxal; Propane-1,2-diol; (S)-Methylmalonyl-CoA; Propynoate; Lactoyl-CoA; Propenoyl-CoA; 3-Hydroxypropanoate; (R)-Methylmalonyl-CoA; Methylmalonate; 2-Methylcitrate; beta-Alanyl-CoA; Propanoyl phosphate; (Z)-But-2-ene-1,2,3-tricarboxylate; (2S,3R)-3-Hydroxybutane-1,2,3-tricarboxylate; Hydroxyacetone; 3-Hydroxypropionyl-CoA; Propane-1-ol; Propionyladenylate; 2-Hydroxybutanoic acid; 3-Oxopropionyl-CoA; (S)-Methylmalonate semialdehyde; Enzyme N6-(lipoyl)lysine; Enzyme N6-(dihydrolipoyl)lysine; 2-(alpha-Hydroxypropyl)thiamine diphosphate; Enzyme N6-(S-propyldihydrolipoyl)lysine; 2-Methyl-trans-aconitate

Related pathways:
- Glycolysis / Gluconeogenesis; Citrate cycle (TCA cycle); Glycine, serine and threonine metabolism; Cysteine and methionine metabolism; Valine, leucine and isoleucine degradation; beta-Alanine metabolism; Pyruvate metabolism; C5-Branched dibasic acid metabolism; Pantothenate and CoA biosynthesis
